Tricarboxylic acid cycle in Nonomuraea maritima

Class: Carbohydrate metabolism. Proteins placed by automatic annotation (unreviewed entries).

Sub-pathway: (S)-malate from fumarate
Step 1 of 1: fumarate hydratase (EC 4.2.1.2). Genes: fumC (SAMN05421874_102166, A0A1G8UL55)
  (S)-malate = fumarate + H2O [RHEA:12460]

Sub-pathway: isocitrate from oxaloacetate
Step 1 of 2: citrate synthase (unknown stereospecificity) (EC 2.3.3.16); citrate (Si)-synthase (EC 2.3.3.1). Genes: SAMN05421874_10615 (A0A1G9A2K5)
  oxaloacetate + acetyl-CoA + H2O = citrate + CoA + H(+) [RHEA:16845]
Step 2 of 2: aconitate hydratase (EC 4.2.1.3). Genes: SAMN05421874_102449 (A0A1G8VAV4), SAMN05421874_112163 (A0A1G9FLN2)
  citrate = D-threo-isocitrate [RHEA:10336]

Sub-pathway: succinyl-CoA from 2-oxoglutarate (dehydrogenase route)
Step 1 of 1: dihydrolipoyllysine-residue succinyltransferase (EC 2.3.1.61); oxoglutarate dehydrogenase (succinyl-transferring) (EC 1.2.4.2). Genes: SAMN05421874_13230 (A0A1G9NTR4)
  N(6)-[(R)-dihydrolipoyl]-L-lysyl-[protein] + succinyl-CoA = N(6)-[(R)-S(8)-succinyldihydrolipoyl]-L-lysyl-[protein] + CoA [RHEA:15213]
  N(6)-[(R)-lipoyl]-L-lysyl-[protein] + 2-oxoglutarate + H(+) = N(6)-[(R)-S(8)-succinyldihydrolipoyl]-L-lysyl-[protein] + CO2 [RHEA:12188]

Sub-pathway: succinate from succinyl-CoA (ligase route)
Step 1 of 1: succinate--CoA ligase (ADP-forming) (EC 6.2.1.5); succinate--CoA ligase (GDP-forming) (EC 6.2.1.4). Genes: sucD (SAMN05421874_101432, A0A1G8SS74), sucC (SAMN05421874_101433, A0A1G8SSG6), sucC (SAMN05421874_118142, A0A1G9IQI7), sucD (SAMN05421874_118143, A0A1G9IQW8)
  succinate + ATP + CoA = succinyl-CoA + ADP + phosphate [RHEA:17661]
  GTP + succinate + CoA = succinyl-CoA + GDP + phosphate [RHEA:22120]

Not placed at a step:
Other members. Genes: SAMN05421874_10928 (A0A1G9D8M9), SAMN05421874_11441 (A0A1G9GFK7)
